Peptidoglycan recycling in Limimaricola pyoseonensis

Class: Cell wall biogenesis. Proteins placed by automatic annotation (unreviewed entries).

Member: anhydro-N-acetylmuramic acid kinase (EC 2.7.1.170). Genes: anmK (SAMN04488567_0813, A0A1G7A4W2)
  1,6-anhydro-N-acetyl-beta-muramate + ATP + H2O = N-acetyl-D-muramate 6-phosphate + ADP + H(+) [RHEA:24952]
